Carbohydrates and related molecules in Paraburkholderia sartisoli LMG 24000
Subsystem of EMBL GEMs Paraburkholderia sartisoli LMG 24000, a genome-scale metabolic model of Paraburkholderia sartisoli LMG 24000. It holds 9 reactions and 4 genes.
The model file names no subsystems; reactions are grouped by the subsystem or pathway that their identifiers have in BiGG, VMH, KEGG or MetaCyc, so a group may be only a fragment of its pathway.

reaction | equation | compartment | EC | gene rule | PMID
Aldehyde dehydrogenase  propanal  NAD | H2O + NAD+ + Propanal → 2 H+ + NADH + Propionate (n-C3:0) | cytosol | - | WP_090534572.1 | -
Aldehyde dehydrogenase  aminoacetaldehyde  NAD | H2O + NAD+ + Aminoacetaldehyde → Glycine + H+ + NADH | cytosol | - | WP_090534572.1 | -
Aldehyde dehydrogenase  hexanal  NAD | H2O + NAD+ + Hexanal → 2 H+ + Hexanoate (n-C6:0) + NADH | cytosol | 1.2.1.3, 1.2.1.36, 1.2.1.48 | WP_090534572.1 | -
Galactarate dehydratase | D Galactarate → H2O + 5 Dehydro 4 deoxy D glucarate | cytosol | 4.2.1.42 | WP_090535755.1 | -
5 dehydro 4 deoxyglucarate aldolase | 5 Dehydro 4 deoxy D glucarate → Pyruvate + 2 Hydroxy 3 oxopropanoate | cytosol | 4.1.2.20 | - | -
2 hydroxy 3 oxopropionate reductase  NAD | (R)-Glycerate + NAD+ ⇌ H+ + NADH + 2 Hydroxy 3 oxopropanoate | cytosol | 1.1.1, 1.1.1.60 | - | -
Glucarate dehydratase | D-Glucarate → H2O + 5 Dehydro 4 deoxy D glucarate | cytosol | 4.2.1.40 | WP_090534688.1 | -
Inositol catabolic reactions  lumped | ATP + 2-Inosose → ADP + Dihydroxyacetone phosphate + 2 H+ + Malonate semialdehyde | cytosol | - | - | -
Tartrate decarboxylase | H+ + L-tartrate → CO2 + (R)-Glycerate | cytosol | 4.1.1.73 | WP_090535660.1 | -

Genes: WP_090534572.1, WP_090535755.1, WP_090534688.1, WP_090535660.1